A KEGG organism pathway
Organism: Propioniciclava coleopterorum (Prokaryotes > Bacteria > Actinomycetota > Propioniciclava)
Genes are placed on KEGG's reference pathway by orthology. The organism may not use every step.
Only part of this genome's gene assignments is listed here.

Reaction sequence 1:
Step 1: alpha-D-Glucose => alpha-D-Glucose 6-phosphate. ATP + alpha-D-Glucose <=> ADP + alpha-D-Glucose 6-phosphate (R01786, EC 2.7.1.2). Catalysed by glucokinase: G7070_08760, G7070_14010, G7070_16120, G7070_16965.
Step 2: alpha-D-Glucose 6-phosphate <=> D-Glucose 1-phosphate. D-Glucose 1-phosphate <=> alpha-D-Glucose 6-phosphate (R00959, EC 5.4.2.2). Catalysed by phosphoglucomutase: G7070_17000.
Step 3: D-Glucose 1-phosphate <=> UDP-glucose. UTP + D-Glucose 1-phosphate <=> Diphosphate + UDP-glucose (R00289, EC 2.7.7.9). Catalysed by UTP--glucose-1-phosphate uridylyltransferase: G7070_04530.

Reaction sequence 2 (genes listed for only part of it):
Step 1: D-Fructose 6-phosphate => D-Glucosamine 6-phosphate. L-Glutamine + D-Fructose 6-phosphate <=> L-Glutamate + D-Glucosamine 6-phosphate (R00768, EC 2.6.1.16). Catalysed by glutamine---fructose-6-phosphate transaminase (isomerizing): G7070_14030.
Step 2: D-Glucosamine 6-phosphate <=> alpha-D-Glucosamine 1-phosphate. Reaction R02060.
Step 3: alpha-D-Glucosamine 1-phosphate => N-Acetyl-alpha-D-glucosamine 1-phosphate. Acetyl-CoA + alpha-D-Glucosamine 1-phosphate <=> CoA + N-Acetyl-alpha-D-glucosamine 1-phosphate (R05332, EC 2.3.1.157). Catalysed by bifunctional UDP-N-acetylglucosamine pyrophosphorylase / glucosamine-1-phosphate N-acetyltransferase: glmU (G7070_04145).
Step 4: N-Acetyl-alpha-D-glucosamine 1-phosphate => UDP-N-acetyl-alpha-D-glucosamine. UTP + N-Acetyl-alpha-D-glucosamine 1-phosphate <=> Diphosphate + UDP-N-acetyl-alpha-D-glucosamine (R00416, EC 2.7.7.23). Catalysed by bifunctional UDP-N-acetylglucosamine pyrophosphorylase / glucosamine-1-phosphate N-acetyltransferase: glmU.

Reaction sequence 3:
Step 1: D-Fructose 6-phosphate <=> D-Mannose 6-phosphate. D-Mannose 6-phosphate <=> D-Fructose 6-phosphate (R00772, EC 5.3.1.8). Catalysed by mannose-6-phosphate isomerase: manA (G7070_00410), G7070_04640.
Step 2: D-Mannose 6-phosphate <=> D-Mannose 1-phosphate (R01818, EC 5.4.2.8). Catalysed by phosphomannomutase: manB (G7070_02315), G7070_02445.
Step 3: D-Mannose 1-phosphate <=> GDP-mannose. GTP + D-Mannose 1-phosphate <=> Diphosphate + GDP-mannose (R00885, EC 2.7.7.13). Catalysed by mannose-1-phosphate guanylyltransferase: G7070_02340.

Reaction sequence 4:
Step 1: UDP-glucose <=> UDP-alpha-D-galactose (R00291, EC 5.1.3.2). Catalysed by UDP-glucose 4-epimerase: galE (G7070_02600).
Step 2: UDP-alpha-D-galactose <=> UDP-alpha-D-galactofuranose (R00505, EC 5.4.99.9). Catalysed by UDP-galactopyranose mutase: glf (G7070_13310).

Further reactions:
- alpha-D-Galactose => alpha-D-Galactose 1-phosphate. ATP + alpha-D-Galactose <=> ADP + alpha-D-Galactose 1-phosphate (R01092, EC 2.7.1.6). Catalysed by galactokinase: G7070_17405.
- D-Glucosamine 6-phosphate => D-Fructose 6-phosphate. D-Glucosamine 6-phosphate + H2O <=> D-Fructose 6-phosphate + Ammonia (R00765, EC 3.5.99.6). Catalysed by glucosamine-6-phosphate deaminase: nagB (G7070_08480).
- UDP-N-acetyl-alpha-D-glucosamine <=> UDP-N-acetyl-D-mannosamine (R00420, EC 5.1.3.14). Catalysed by UDP-N-acetylglucosamine 2-epimerase (non-hydrolysing): G7070_04875.
- N-Acetyl-D-mannosamine 6-phosphate <=> N-Acetyl-D-glucosamine 6-phosphate. N-Acetyl-D-glucosamine 6-phosphate <=> N-Acetyl-D-mannosamine 6-phosphate (R02087, EC 5.1.3.9). Catalysed by N-acylglucosamine-6-phosphate 2-epimerase: G7070_08755.
- N-Acetyl-D-glucosamine 6-phosphate => D-Glucosamine 6-phosphate. N-Acetyl-D-glucosamine 6-phosphate + H2O <=> D-Glucosamine 6-phosphate + Acetate (R02059, EC 3.5.1.25). Catalysed by N-acetylglucosamine-6-phosphate deacetylase: G7070_10375.
- Chitobiose => N-Acetyl-D-glucosamine. Chitobiose + H2O <=> 2 N-Acetyl-D-glucosamine (R00022, EC 3.2.1.52). Catalysed by beta-N-acetylhexosaminidase: G7070_05005; hexosaminidase: G7070_03805.
- N-Acetylmuramic acid 6-phosphate <=> N-Acetyl-D-glucosamine 6-phosphate. (R)-Lactate + N-Acetyl-D-glucosamine 6-phosphate <=> N-Acetylmuramic acid 6-phosphate + H2O (R08555, EC 4.2.1.126). Catalysed by N-acetylmuramic acid 6-phosphate etherase: murQ (G7070_15415).
- alpha-D-Glucose 6-phosphate <=> beta-D-Fructose 6-phosphate (R02740, EC 5.3.1.9). Catalysed by glucose-6-phosphate isomerase: pgi (G7070_10690).
- alpha-D-Glucose 6-phosphate <=> D-Fructose 6-phosphate (R13199, EC 5.3.1.9). Catalysed by glucose-6-phosphate isomerase: pgi.
- D-Glucose 1-phosphate <=> ADP-glucose. ATP + D-Glucose 1-phosphate <=> Diphosphate + ADP-glucose (R00948, EC 2.7.7.27). Catalysed by glucose-1-phosphate adenylyltransferase: glgC (G7070_11885).
- D-Glucose 1-phosphate => dTDP-glucose. dTTP + D-Glucose 1-phosphate <=> Diphosphate + dTDP-glucose (R02328, EC 2.7.7.24). Catalysed by glucose-1-phosphate thymidylyltransferase: G7070_09680, rfbA (G7070_10790), G7070_17400.
- UDP-L-arabinose <=> UDP-L-arabinofuranose (R09009, EC 5.4.99.9). Catalysed by UDP-galactopyranose mutase: glf.

This pathway is Amino sugar and nucleotide sugar metabolism - Propioniciclava coleopterorum.
KEGG pathway prv00520
Class: Metabolism > Glycan biosynthesis and metabolism

Modules complete in this genome:
- UDP-Glc biosynthesis, Glc => UDP-Glc (M00549)
- UDP-GlcNAc biosynthesis, prokaryotes, Fru-6P => UDP-GlcNAc (M00909)
- UDP-Galf biosynthesis, UDP-Glc => UDP-Galf (M01004)
- GDP-Man biosynthesis, Fru-6P => GDP-Man (M01000)
